MapMan bin: Cell division > cytokinesis > cell-plate formation > SNARE cell-plate vesicle fusion complex > Qc-SNARE component SYP71
Species: Lotus japonicus
Database: MapMan bin assignment (MapMan store resource 543)
Identifier: 13.4.2.3.3
Parent bin: Cell division > cytokinesis > cell-plate formation > SNARE cell-plate vesicle fusion complex

Genes assigned to this bin (3):
- lotjagi1g1v0692200
- lotjagi3g1v0159300
- lotjagi5g1v0076900
